Clusters of the STRING functional association network
Organism: Pseudomonas citronellolis

Mixed, incl. Response to lipid, and NAD-dependent epimerase/dehydratase: ANI18471.1, ANI15204.1, ANI15206.1, ANI15207.1, ANI15208.1
Sulfuric ester hydrolase activity: ANI12872.1, atsA_1, ANI14535.1, atsA_3, ANI15455.1
Mixed, incl. AI-2E family transporter, and S4 RNA-binding domain: ANI16404.1, ANI16405.1, ANI18562.1, ANI16406.1, rluB_2
Mixed, incl. Regulation of cell cycle, and Galactosidase activity: ANI18567.1, ANI16475.1, ANI16478.1, ANI16599.1, minC, minD_2, minE, rluA_2, tehB, ANI16606.1
Regulation of cell cycle, and ATP binding protein MinD/FleN: ANI16599.1, minC, minD_2, minE, tehB
Mostly uncharacterized, incl. NlpC/P60 family, and OmpA family: pdxY, pbpG_1, ANI13109.1, regB, regA, bacA, mepM_2, ANI13462.1, ANI13463.1, ANI13464.1, mucD_1, ANI13510.1, ANI13791.1, ANI13794.1, yiaD_1, pdxH, ANI13810.1, slyB_2, ANI13813.1, rocR, mepH_1, mepH_2, ANI13862.1, ANI14184.1, lip1_1, ANI14257.1, ANI14258.1, yiaD_2, yjiR_2, ANI14262.1, sigW_1, ANI14264.1, ANI14265.1, oprF_2, mepH_4, ANI15270.1, oprF_4, ANI15273.1, ANI15558.1, sigR, ANI15561.1, ANI16057.1, mepH_3, mepH_5, pdxJ, mucD_2, ANI16970.1, mucB, mucA, rpoE_2, kdgT, ANI16977.1, pdxA2, yiaD_3
Mixed, incl. Regulation of polysaccharide metabolic process, and Vitamin B6 metabolic process: pdxY, ANI13109.1, mucD_1, ANI13510.1, ANI13791.1, pdxH, ANI14184.1, lip1_1, ANI14257.1, ANI14258.1, yiaD_2, yjiR_2, ANI14262.1, sigW_1, ANI14264.1, ANI14265.1, ANI15558.1, sigR, ANI15561.1, pdxJ, mucD_2, ANI16970.1, mucB, mucA, rpoE_2, kdgT, ANI16977.1, pdxA2
Mixed, incl. Regulation of polysaccharide metabolic process, and Vitamin B6 metabolic process: pdxY, ANI13109.1, mucD_1, ANI13510.1, ANI13791.1, pdxH, ANI14184.1, ANI15558.1, sigR, ANI15561.1, pdxJ, mucD_2, ANI16970.1, mucB, mucA, rpoE_2, kdgT, ANI16977.1, pdxA2
Mixed, incl. Regulation of polysaccharide metabolic process, and Peptidase S1C: ANI13109.1, mucD_1, ANI13510.1, ANI13791.1, ANI15558.1, sigR, ANI15561.1, mucD_2, ANI16970.1, mucB, mucA, rpoE_2
Regulation of polysaccharide metabolic process: mucD_2, ANI16970.1, mucB, mucA, rpoE_2
Vitamin B6 metabolic process, and MOSC domain: pdxY, pdxH, ANI14184.1, pdxJ, kdgT, ANI16977.1, pdxA2
Mixed, incl. PDZ domain 6, and Cytidylyltransferase family: skp, bamA_2, rseP, cdsA_2, ispU, frr, pyrH
Mixed, incl. Negative regulation of DNA-templated transcription, initiation, and Von Willebrand factor, type A: yjiR_2, ANI14262.1, sigW_1, ANI14264.1, ANI14265.1
Mixed, incl. NlpC/P60 family, and OmpA family: pbpG_1, regB, regA, bacA, mepM_2, ANI13462.1, ANI13463.1, ANI13464.1, ANI13794.1, yiaD_1, ANI13810.1, slyB_2, ANI13813.1, rocR, mepH_1, mepH_2, ANI13862.1, oprF_2, mepH_4, ANI15270.1, oprF_4, ANI15273.1, ANI16057.1, mepH_3, mepH_5, yiaD_3
Mixed, incl. NlpC/P60 family, and OmpA family: pbpG_1, ANI13794.1, yiaD_1, rocR, mepH_1, mepH_2, ANI13862.1, oprF_2, mepH_4, ANI15270.1, oprF_4, ANI15273.1, ANI16057.1, mepH_3, mepH_5, yiaD_3
OmpA family, and NlpC/P60 family: pbpG_1, ANI13794.1, yiaD_1, oprF_2, mepH_4, ANI15270.1, oprF_4, ANI15273.1, mepH_5, yiaD_3
NlpC/P60 family, and Glycine zipper: pbpG_1, oprF_2, mepH_4, mepH_5, yiaD_3
Mixed, incl. Membrane transport protein, and PucR C-terminal helix-turn-helix domain: regB, regA, bacA, mepM_2, ANI13462.1, ANI13463.1, ANI13464.1
Mixed, incl. Dioxygenase, and Fatty acid beta-oxidation, unsaturated, even number: ascD, ANI13036.1, ANI13629.1, ANI13631.1, ANI13632.1, ANI13633.1, ANI13634.1, ANI13635.1, ANI13636.1, ANI13717.1, fadH, antA_4, pobB_4, ophA1_2, tsaC1_2, ANI15485.1, antA_3, gatA_2, ANI15488.1, ANI15489.1, hsaA_2, catA_2, ANI15946.1, antA_1, antB, antC, catA_1, catC, catB, pcaK_2, benD, benC, cbdB, cbdA, ndoR, bioI, cinC, ANI17562.1, fadH-2, tsaM1_3, pobB_5, stcD_1
Mixed, incl. Dioxygenase, and Fatty acid beta-oxidation, unsaturated, even number: ascD, ANI13036.1, ANI13629.1, ANI13717.1, fadH, antA_4, pobB_4, ophA1_2, tsaC1_2, ANI15485.1, antA_3, gatA_2, ANI15488.1, ANI15489.1, hsaA_2, catA_2, ANI15946.1, antA_1, antB, antC, catA_1, catC, catB, pcaK_2, benD, benC, cbdB, cbdA, ndoR, fadH-2, tsaM1_3, pobB_5, stcD_1
Mixed, incl. Fluorobenzoate degradation, and Fatty acid beta-oxidation, unsaturated, even number: ascD, ANI13629.1, ANI13717.1, fadH, antA_4, pobB_4, catA_2, ANI15946.1, antA_1, antB, antC, catA_1, catC, catB, pcaK_2, benD, benC, cbdB, cbdA, ndoR, fadH-2, stcD_1
Fluorobenzoate degradation, and Ring hydroxylating beta subunit: catA_2, antA_1, antB, antC, catA_1, catC, catB, pcaK_2, benD, benC, cbdB, cbdA
Mixed, incl. Catechol 1,2-dioxygenase, proteobacteria, and Enolase C-terminal domain-like: catA_2, antA_1, antB, antC, catA_1, catC, catB
Fatty acid beta-oxidation, unsaturated, even number, and Oxidoreductase FAD/NAD(P)-binding: ascD, ANI13629.1, fadH, ndoR, fadH-2, stcD_1
Mixed, incl. Oxidoreductase activity, acting on paired donors, with incorporation or reduction of molecular oxygen, NAD(P)H as one donor, and incorporation of two atoms of oxygen into one donor, and MOSC domain: ANI13036.1, ophA1_2, tsaC1_2, ANI15485.1, antA_3, gatA_2, ANI15488.1, ANI15489.1, hsaA_2, tsaM1_3, pobB_5
Mixed, incl. RNA polymerase, and SNF2, N-terminal: ANI18308.1, rsd, rpoH, rpoD, rpoB, rpoC, rpoA, ANI13520.1, dinG, rapA, ANI18407.1, ANI14882.1, ANI16121.1, ANI16742.1, ANI17697.1, rpoZ, ANI18303.1
Oxidoreductase activity, acting on paired donors, with incorporation or reduction of molecular oxygen, NAD(P)H as one donor, and incorporation of two atoms of oxygen into one donor, and SnoaL-like domain: ANI15485.1, antA_3, ANI15488.1, ANI15489.1, hsaA_2
Mixed, incl. 4-hydroxy-tetrahydrodipicolinate synthase activity, and Enoyl-(Acyl carrier protein) reductase: ANI13631.1, ANI13633.1, ANI13634.1, ANI13635.1, ANI13636.1
Mixed, incl. RNA polymerase, and Chromatin remodeling: ANI18308.1, rpoB, rpoC, rpoA, ANI13520.1, dinG, rapA, ANI14882.1, ANI16742.1, rpoZ, ANI18303.1
Mixed, incl. Oxidoreductase activity, acting on paired donors, with incorporation or reduction of molecular oxygen, NAD(P)H as one donor, and incorporation of one atom of oxygen, and Amidohydrolase: A9C11_06430, ANI13643.1, ANI13644.1, npcC, tfdF_2, mhpA_2, ANI14685.1, ANI14686.1, bphC, mhpA_1, ANI14692.1, exuT_1, ylmA, ANI14695.1, ANI14704.1, ANI14705.1, ANI14706.1, ANI14707.1, ANI14708.1, ANI14709.1, hsaC_1, ANI15717.1, ANI15718.1, tfdB, mmoC
Mixed, incl. Oxidoreductase activity, acting on paired donors, with incorporation or reduction of molecular oxygen, NAD(P)H as one donor, and incorporation of one atom of oxygen, and Amidohydrolase: A9C11_06430, ANI13643.1, ANI13644.1, npcC, tfdF_2, mhpA_2, ANI14685.1, ANI14686.1, ANI14704.1, ANI14705.1, ANI14706.1, ANI14707.1, ANI14708.1, ANI14709.1, hsaC_1, ANI15717.1, ANI15718.1, tfdB, mmoC
Mixed, incl. Chlorocyclohexane and chlorobenzene degradation, and Amidohydrolase: A9C11_06430, ANI13643.1, ANI13644.1, npcC, tfdF_2, mhpA_2, ANI14685.1, ANI14686.1, hsaC_1, ANI15717.1, ANI15718.1, tfdB, mmoC
Mixed, incl. Amidohydrolase, and SnoaL-like domain: ANI14685.1, ANI14686.1, hsaC_1, ANI15717.1, ANI15718.1, tfdB
Mixed, incl. 1-deoxy-D-xylulose 5-phosphate metabolic process, and Acetylpyruvate hydrolase activity: ANI14705.1, ANI14706.1, ANI14707.1, ANI14708.1, ANI14709.1
RNA polymerase: rpoB, rpoC, rpoA, rpoZ, ANI18303.1
Mixed, incl. Putative beta-barrel porin-2, OmpL-like. bbp2, and 3-(3-hydroxy)phenylpropionate catabolic process: bphC, mhpA_1, ANI14692.1, exuT_1, ylmA, ANI14695.1
Mixed, incl. Beta-ketoadipate pathway, and AhpD-like: kgtP_1, ANI12756.1, ANI13472.1, pobA, pcaH, pcaG, pcaB, ANI13616.1, catI, catJ, pcaF, catD_4, bpoC
AhpD-like, and Beta-ketoadipate pathway: ANI12756.1, ANI13472.1, ANI13616.1, catD_4, bpoC
Styrene degradation, and Aromatic amino acid family biosynthetic process, prephenate pathway: aam_1, ANI13606.1, hmgA, hpd_1, nagL, tyrB, ANI14750.1, hpd_2, atzE_1, feaB_2, feaB_1, aam_2, feaB_3, tyrR_1, phhA, ANI16463.1, aspC_1
Aromatic amino acid family biosynthetic process, prephenate pathway, and 4-hydroxyphenylpyruvate dioxygenase, N-terminal: hpd_1, tyrB, hpd_2, phhA, ANI16463.1, aspC_1
